AGORA2 Lactobacillus amylovorus 30SC: Fatty acid synthesis
Organism: Lactobacillus amylovorus 30SC
91 reactions and 3 genes.
Reactions are grouped by the subsystem they have in other AGORA2 strains.

1. 2-methylpropionyl-ACPmalonyl-[acyl-carrier-protein] C-acyltransferase (decarboxylating), EC 2.3.1.41
   2-methylpropionyl-ACP,isobutyryl-ACP + H+ + Malonyl-[acyl-carrier protein] => 4-methyl-3-oxo-pentanoyl-ACP + acyl carrier protein + CO2  (cytoplasm)
   Genes: unknown gene and LAC30SC_RS08510

2. 4-methyl-3-oxo-pentanoyl-ACPNADP+ oxidoreductase, EC 1.1.1.100
   4-methyl-3-oxo-pentanoyl-ACP + H+ + NADPH <=> 4-methyl-3-hydroxy-pentanoyl-ACP + NADP+  (cytoplasm)
   Genes: LAC30SC_RS08515

3. 3-methylbutanoyl-ACPmalonyl-[acyl-carrier-protein] C-acyltransferase (decarboxylating), EC 2.3.1.41
   3-methylbutanoyl-ACP,isovaleryl-ACP + H+ + Malonyl-[acyl-carrier protein] => 5-methyl-3-oxo-hexanoyl-ACP + acyl carrier protein + CO2  (cytoplasm)
   Genes: unknown gene and LAC30SC_RS08510

4. 5-methyl-3-oxo-hexanoyl-ACPNADP+ oxidoreductase, EC 1.1.1.100
   5-methyl-3-oxo-hexanoyl-ACP + H+ + NADPH <=> 5-methyl-3-hydroxy-hexanoyl-ACP + NADP+  (cytoplasm)
   Genes: LAC30SC_RS08515

5. 5-methyl-3-hydroxy-hexanoyl-ACP hydro-lyase, EC 4.2.1.59
   5-methyl-3-hydroxy-hexanoyl-ACP => 5-methyl-trans-hex-2-enoyl-ACP + H2O  (cytoplasm)

6. 5-methyl-trans-hex-2-enoyl-ACPNAD+ oxidoreductase (A-specific), EC 1.3.1.9
   5-methyl-trans-hex-2-enoyl-ACP + H+ + NADH => 5-methyl-hexanoyl-ACP + NAD+  (cytoplasm)
   Genes: LAC30SC_RS08480

7. 5-methyl-hexanoyl-ACPmalonyl-[acyl-carrier-protein] C-acyltransferase (decarboxylating), EC 2.3.1.41
   5-methyl-hexanoyl-ACP + H+ + Malonyl-[acyl-carrier protein] => 7-methyl-3-oxo-octanoyl-ACP + acyl carrier protein + CO2  (cytoplasm)
   Genes: LAC30SC_RS08510 and unknown gene

8. 7-methyl-3-oxo-octanoyl-ACPNADP+ oxidoreductase, EC 1.1.1.100
   7-methyl-3-oxo-octanoyl-ACP + H+ + NADPH <=> 7-methyl-3-hydroxy-octanoyl-ACP + NADP+  (cytoplasm)
   Genes: LAC30SC_RS08515

9. 7-methyl-3-hydroxy-octanoyl-ACP hydro-lyase, EC 4.2.1.59
   7-methyl-3-hydroxy-octanoyl-ACP => 7-methyl-trans-oct-2-enoyl-ACP + H2O  (cytoplasm)

10. 7-methyl-trans-oct-2-enoyl-ACPNAD+ oxidoreductase (A-specific), EC 1.3.1.9
   7-methyl-trans-oct-2-enoyl-ACP + H+ + NADH => 7-methyl-octanoyl-ACP + NAD+  (cytoplasm)
   Genes: LAC30SC_RS08480

11. 7-methyl-octanoyl-ACPmalonyl-[acyl-carrier-protein] C-acyltransferase (decarboxylating), EC 2.3.1.41
   7-methyl-octanoyl-ACP + H+ + Malonyl-[acyl-carrier protein] => 9-methyl-3-oxo-decanoyl-ACP + acyl carrier protein + CO2  (cytoplasm)
   Genes: LAC30SC_RS08510 and unknown gene

12. 9-methyl-3-oxo-decanoyl-ACPNADP+ oxidoreductase, EC 1.1.1.100
   9-methyl-3-oxo-decanoyl-ACP + H+ + NADPH <=> 9-methyl-3-hydroxy-decanoyl-ACP + NADP+  (cytoplasm)
   Genes: LAC30SC_RS08515

13. 9-methyl-3-hydroxy-decanoyl-ACP hydro-lyase, EC 4.2.1.59
   9-methyl-3-hydroxy-decanoyl-ACP => 9-methyl-trans-dec-2-enoyl-ACP + H2O  (cytoplasm)

14. 9-methyl-trans-dec-2-enoyl-ACPNAD+ oxidoreductase (A-specific), EC 1.3.1.9
   9-methyl-trans-dec-2-enoyl-ACP + H+ + NADH => 9-methyl-decanoyl-ACP + NAD+  (cytoplasm)
   Genes: LAC30SC_RS08480

15. 9-methyl-decanoyl-ACPmalonyl-[acyl-carrier-protein] C-acyltransferase (decarboxylating), EC 2.3.1.41
   9-methyl-decanoyl-ACP + H+ + Malonyl-[acyl-carrier protein] => 11-methyl-3-oxo-dodecanoyl-ACP + acyl carrier protein + CO2  (cytoplasm)
   Genes: LAC30SC_RS08510 and unknown gene

16. 11-methyl-3-oxo-dodecanoyl-ACPNADP+ oxidoreductase, EC 1.1.1.100
   11-methyl-3-oxo-dodecanoyl-ACP + H+ + NADPH <=> 11-methyl-3-hydroxy-dodecanoyl-ACP + NADP+  (cytoplasm)
   Genes: LAC30SC_RS08515

17. 11-methyl-3-hydroxy-dodecanoyl-ACP hydro-lyase, EC 4.2.1.59
   11-methyl-3-hydroxy-dodecanoyl-ACP => 11-methyl-trans-dodec-2-enoyl-ACP + H2O  (cytoplasm)

18. 11-methyl-trans-dodec-2-enoyl-ACPNAD+ oxidoreductase (A-specific), EC 1.3.1.9
   11-methyl-trans-dodec-2-enoyl-ACP + H+ + NADH => 11-methyl-dodecanoyl-ACP + NAD+  (cytoplasm)
   Genes: LAC30SC_RS08480

19. 11-methyl-dodecanoyl-ACPmalonyl-[acyl-carrier-protein] C-acyltransferase (decarboxylating), EC 2.3.1.41
   11-methyl-dodecanoyl-ACP + H+ + Malonyl-[acyl-carrier protein] => 13-methyl-3-oxo-tetra-decanoyl-ACP + acyl carrier protein + CO2  (cytoplasm)
   Genes: LAC30SC_RS08510 and unknown gene

20. 13-methyl-3-oxo-tetra-decanoyl-ACPNADP+ oxidoreductase, EC 1.1.1.100
   13-methyl-3-oxo-tetra-decanoyl-ACP + H+ + NADPH <=> 13-methyl-3-hydroxy-tetra-decanoyl-ACP + NADP+  (cytoplasm)
   Genes: LAC30SC_RS08515

21. 13-methyl-3-hydroxy-tetra-decanoyl-ACP hydro-lyase, EC 4.2.1.59
   13-methyl-3-hydroxy-tetra-decanoyl-ACP => 13-methyl-trans-tetra-dec-2-enoyl-ACP + H2O  (cytoplasm)

22. 13-methyl-trans-tetra-dec-2-enoyl-ACPNAD+ oxidoreductase (A-specific), EC 1.3.1.9
   13-methyl-trans-tetra-dec-2-enoyl-ACP + H+ + NADH => 13-methyl-tetra-decanoyl-ACP + NAD+  (cytoplasm)
   Genes: LAC30SC_RS08480

23. 13-methyl-tetra-decanoyl-ACPmalonyl-[acyl-carrier-protein] C-acyltransferase (decarboxylating), EC 2.3.1.41
   13-methyl-tetra-decanoyl-ACP + H+ + Malonyl-[acyl-carrier protein] => 15-methyl-3-oxo-hexa-decanoyl-ACP + acyl carrier protein + CO2  (cytoplasm)
   Genes: LAC30SC_RS08510 and unknown gene

24. 15-methyl-3-oxo-hexa-decanoyl-ACPNADP+ oxidoreductase, EC 1.1.1.100
   15-methyl-3-oxo-hexa-decanoyl-ACP + H+ + NADPH <=> 15-methyl-3-hydroxy-hexa-decanoyl-ACP + NADP+  (cytoplasm)
   Genes: LAC30SC_RS08515

25. 15-methyl-3-hydroxy-hexa-decanoyl-ACP hydro-lyase, EC 4.2.1.59
   15-methyl-3-hydroxy-hexa-decanoyl-ACP => 15-methyl-trans-hexa-dec-2-enoyl-ACP + H2O  (cytoplasm)

26. 15-methyl-trans-hexa-dec-2-enoyl-ACPNAD+ oxidoreductase (A-specific), EC 1.3.1.9
   15-methyl-trans-hexa-dec-2-enoyl-ACP + H+ + NADH => 15-methyl-hexa-decanoyl-ACP + NAD+  (cytoplasm)
   Genes: LAC30SC_RS08480

27. 4-methyl-3-oxo-hexanoyl-ACPmalonyl-[acyl-carrier-protein] C-acyltransferase (decarboxylating), EC 2.3.1.41
   2-methylbutanoyl-ACP,2-methylbutyryl-ACP + H+ + Malonyl-[acyl-carrier protein] => 4-methyl-3-oxo-hexanoyl-ACP + acyl carrier protein + CO2  (cytoplasm)
   Genes: LAC30SC_RS08510 and unknown gene

28. 4-methyl-3-oxo-hexanoyl-ACPNADP+ oxidoreductase, EC 1.1.1.100
   4-methyl-3-oxo-hexanoyl-ACP + H+ + NADPH <=> 4-methyl-3-hydroxy-hexanoyl-ACP + NADP+  (cytoplasm)
   Genes: LAC30SC_RS08515

29. 4-methyl-3-hydroxy-hexanoyl-ACP hydro-lyase, EC 4.2.1.59
   4-methyl-3-hydroxy-hexanoyl-ACP => 4-methyl-trans-hex-2-enoyl-ACP + H2O  (cytoplasm)

30. 4-methyl-trans-hex-2-enoyl-ACPNAD+ oxidoreductase (A-specific), EC 1.3.1.9
   4-methyl-trans-hex-2-enoyl-ACP + H+ + NADH => 4-methyl-hexanoyl-ACP + NAD+  (cytoplasm)
   Genes: LAC30SC_RS08480

31. 4-methyl-hexanoyl-ACPmalonyl-[acyl-carrier-protein] C-acyltransferase (decarboxylating), EC 2.3.1.41
   4-methyl-hexanoyl-ACP + H+ + Malonyl-[acyl-carrier protein] => 6-methyl-3-oxo-octanoyl-ACP + acyl carrier protein + CO2  (cytoplasm)
   Genes: unknown gene and LAC30SC_RS08510

32. 6-methyl-3-oxo-octanoyl-ACPNADP+ oxidoreductase, EC 1.1.1.100
   6-methyl-3-oxo-octanoyl-ACP + H+ + NADPH <=> 6-methyl-3-hydroxy-octanoyl-ACP + NADP+  (cytoplasm)
   Genes: LAC30SC_RS08515

33. 6-methyl-3-hydroxy-octanoyl-ACP hydro-lyase, EC 4.2.1.59
   6-methyl-3-hydroxy-octanoyl-ACP => 6-methyl-trans-oct-2-enoyl-ACP + H2O  (cytoplasm)

34. 6-methyl-trans-oct-2-enoyl-ACPNAD+ oxidoreductase (A-specific), EC 1.3.1.9
   6-methyl-trans-oct-2-enoyl-ACP + H+ + NADH => 6-methyl-octanoyl-ACP + NAD+  (cytoplasm)
   Genes: LAC30SC_RS08480

35. 6-methyl-octanoyl-ACPmalonyl-[acyl-carrier-protein] C-acyltransferase (decarboxylating), EC 2.3.1.41
   6-methyl-octanoyl-ACP + H+ + Malonyl-[acyl-carrier protein] => 8-methyl-3-oxo-decanoyl-ACP + acyl carrier protein + CO2  (cytoplasm)
   Genes: LAC30SC_RS08510 and unknown gene

36. 8-methyl-3-oxo-decanoyl-ACPNADP+ oxidoreductase, EC 1.1.1.100
   8-methyl-3-oxo-decanoyl-ACP + H+ + NADPH <=> 8-methyl-3-hydroxy-decanoyl-ACP + NADP+  (cytoplasm)
   Genes: LAC30SC_RS08515

37. 8-methyl-3-hydroxy-decanoyl-ACP hydro-lyase, EC 4.2.1.59
   8-methyl-3-hydroxy-decanoyl-ACP => 8-methyl-trans-dec-2-enoyl-ACP + H2O  (cytoplasm)

38. 8-methyl-trans-dec-2-enoyl-ACPNAD+ oxidoreductase (A-specific), EC 1.3.1.9
   8-methyl-trans-dec-2-enoyl-ACP + H+ + NADH => 8-methyl-decanoyl-ACP + NAD+  (cytoplasm)
   Genes: LAC30SC_RS08480

39. 8-methyl-decanoyl-ACPmalonyl-[acyl-carrier-protein] C-acyltransferase (decarboxylating), EC 2.3.1.41
   8-methyl-decanoyl-ACP + H+ + Malonyl-[acyl-carrier protein] => 10-methyl-3-oxo-dodecanoyl-ACP + acyl carrier protein + CO2  (cytoplasm)
   Genes: LAC30SC_RS08510 and unknown gene

40. 10-methyl-3-oxo-dodecanoyl-ACPNADP+ oxidoreductase, EC 1.1.1.100
   10-methyl-3-oxo-dodecanoyl-ACP + H+ + NADPH <=> 10-methyl-3-hydroxy-dodecanoyl-ACP + NADP+  (cytoplasm)
   Genes: LAC30SC_RS08515

41. 10-methyl-3-hydroxy-dodecanoyl-ACP hydro-lyase, EC 4.2.1.59
   10-methyl-3-hydroxy-dodecanoyl-ACP => 10-methyl-trans-dodec-2-enoyl-ACP + H2O  (cytoplasm)

42. 10-methyl-trans-dodec-2-enoyl-ACPNAD+ oxidoreductase (A-specific), EC 1.3.1.9
   10-methyl-trans-dodec-2-enoyl-ACP + H+ + NADH => 10-methyl-dodecanoyl-ACP + NAD+  (cytoplasm)
   Genes: LAC30SC_RS08480

43. 10-methyl-dodecanoyl-ACPmalonyl-[acyl-carrier-protein] C-acyltransferase (decarboxylating), EC 2.3.1.41
   10-methyl-dodecanoyl-ACP + H+ + Malonyl-[acyl-carrier protein] => 12-methyl-3-oxo-tetra-decanoyl-ACP + acyl carrier protein + CO2  (cytoplasm)
   Genes: LAC30SC_RS08510 and unknown gene

44. 12-methyl-3-oxo-tetra-decanoyl-ACPNADP+ oxidoreductase, EC 1.1.1.100
   12-methyl-3-oxo-tetra-decanoyl-ACP + H+ + NADPH <=> 12-methyl-3-hydroxy-tetra-decanoyl-ACP + NADP+  (cytoplasm)
   Genes: LAC30SC_RS08515

45. 12-methyl-3-hydroxy-tetra-decanoyl-ACP hydro-lyase, EC 4.2.1.59
   12-methyl-3-hydroxy-tetra-decanoyl-ACP => 12-methyl-trans-tetra-dec-2-enoyl-ACP + H2O  (cytoplasm)

46. 12-methyl-trans-tetra-dec-2-enoyl-ACPNAD+ oxidoreductase (A-specific), EC 1.3.1.9
   12-methyl-trans-tetra-dec-2-enoyl-ACP + H+ + NADH => 12-methyl-tetra-decanoyl-ACP + NAD+  (cytoplasm)
   Genes: LAC30SC_RS08480

47. 12-methyl-tetra-decanoyl-ACPmalonyl-[acyl-carrier-protein] C-acyltransferase (decarboxylating), EC 2.3.1.41
   12-methyl-tetra-decanoyl-ACP + H+ + Malonyl-[acyl-carrier protein] => 14-methyl-3-oxo-hexa-decanoyl-ACP + acyl carrier protein + CO2  (cytoplasm)
   Genes: unknown gene and LAC30SC_RS08510

48. 14-methyl-3-oxo-hexa-decanoyl-ACPNADP+ oxidoreductase, EC 1.1.1.100
   14-methyl-3-oxo-hexa-decanoyl-ACP + H+ + NADPH <=> 14-methyl-3-hydroxy-hexa-decanoyl-ACP + NADP+  (cytoplasm)
   Genes: LAC30SC_RS08515

49. 14-methyl-3-hydroxy-hexa-decanoyl-ACP hydro-lyase, EC 4.2.1.59
   14-methyl-3-hydroxy-hexa-decanoyl-ACP => 14-methyl-trans-hexa-dec-2-enoyl-ACP + H2O  (cytoplasm)

50. 14-methyl-trans-hexa-dec-2-enoyl-ACPNAD+ oxidoreductase (A-specific), EC 1.3.1.9
   14-methyl-trans-hexa-dec-2-enoyl-ACP + H+ + NADH => 14-methyl-hexa-decanoyl-ACP + NAD+  (cytoplasm)
   Genes: LAC30SC_RS08480

51. enoyl-[acyl-carrier-protein] reductase (NADH) (n-C10:0), EC 1.3.1.9
   H+ + NADH + trans-Dec-2-enoyl-[acyl-carrier protein] => Decanoyl-ACP (n-C10:0ACP) + NAD+  (cytoplasm)
   Genes: LAC30SC_RS08480

52. 3-oxoacyl-[acyl-carrier-protein] synthase (n-C12:0), EC 2.3.1.41
   Decanoyl-ACP (n-C10:0ACP) + H+ + Malonyl-[acyl-carrier protein] => 3-Oxododecanoyl-[acyl-carrier protein] + acyl carrier protein + CO2  (cytoplasm)
   Genes: LAC30SC_RS08510 and unknown gene

53. 3-oxoacyl-[acyl-carrier-protein] reductase (n-C12:0), EC 1.1.1.100
   3-Oxododecanoyl-[acyl-carrier protein] + H+ + NADPH <=> (R)-3-Hydroxydodecanoyl-[acyl-carrier protein] + NADP+  (cytoplasm)
   Genes: LAC30SC_RS08515

54. 10-methyl-trans-undec-2-enoyl-ACPNAD+ oxidoreductase (A-specific), EC 1.3.1.9
   10-methyl-trans-undec-2-enoyl-ACP + H+ + NADH => 10-methyl-undecanoyl-ACP + NAD+  (cytoplasm)
   Genes: LAC30SC_RS08480

55. 10-methyl-undecanoyl-ACPmalonyl-[acyl-carrier-protein] C-acyltransferase (decarboxylating), EC 2.3.1.41
   10-methyl-undecanoyl-ACP + H+ + Malonyl-[acyl-carrier protein] => 12-methyl-3-oxo-tridecanoyl-ACP + acyl carrier protein + CO2  (cytoplasm)
   Genes: LAC30SC_RS08510 and unknown gene

56. 12-methyl-3-oxo-tridecanoyl-ACPNADP+ oxidoreductase, EC 1.1.1.100
   12-methyl-3-oxo-tridecanoyl-ACP + H+ + NADPH <=> 12-methyl-3-hydroxy-tridecanoyl-ACP + NADP+  (cytoplasm)
   Genes: LAC30SC_RS08515

57. enoyl-[acyl-carrier-protein] reductase (NADH) (n-C12:0), EC 1.3.1.9
   H+ + NADH + trans-Dodec-2-enoyl-[acyl-carrier protein] => Dodecanoyl-ACP (n-C12:0ACP) + NAD+  (cytoplasm)
   Genes: LAC30SC_RS08480

58. 3-oxoacyl-[acyl-carrier-protein] synthase (n-C14:0), EC 2.3.1.41
   Dodecanoyl-ACP (n-C12:0ACP) + H+ + Malonyl-[acyl-carrier protein] => 3-Oxotetradecanoyl-[acyl-carrier protein] + acyl carrier protein + CO2  (cytoplasm)
   Genes: unknown gene and LAC30SC_RS08510

59. 3-oxoacyl-[acyl-carrier-protein] reductase (n-C14:0), EC 1.1.1.100
   3-Oxotetradecanoyl-[acyl-carrier protein] + H+ + NADPH <=> (R)-3-Hydroxytetradecanoyl-[acyl-carrier protein] + NADP+  (cytoplasm)
   Genes: LAC30SC_RS08515

60. 12-methyl-trans-tridec-2-enoyl-ACPNAD+ oxidoreductase (A-specific), EC 1.3.1.9
   12-methyl-trans-tridec-2-enoyl-ACP + H+ + NADH => 12-methyl-tridecanoyl-ACP + NAD+  (cytoplasm)
   Genes: LAC30SC_RS08480

61. 12-methyl-tridecanoyl-ACPmalonyl-[acyl-carrier-protein] C-acyltransferase (decarboxylating), EC 2.3.1.41
   12-methyl-tridecanoyl-ACP + H+ + Malonyl-[acyl-carrier protein] => 14-methyl-3-oxo-pentadecanoyl-ACP + acyl carrier protein + CO2  (cytoplasm)
   Genes: unknown gene and LAC30SC_RS08510

62. 14-methyl-3-oxo-pentadecanoyl-ACPNADP+ oxidoreductase, EC 1.1.1.100
   14-methyl-3-oxo-pentadecanoyl-ACP + H+ + NADPH <=> 14-methyl-3-hydroxy-pentadecanoyl-ACP + NADP+  (cytoplasm)
   Genes: LAC30SC_RS08515

63. enoyl-[acyl-carrier-protein] reductase (NADH) (n-C14:0), EC 1.3.1.9
   H+ + NADH + trans-Tetradec-2-enoyl-[acyl-carrier protein] => Myristoyl-ACP (n-C14:0ACP) + NAD+  (cytoplasm)
   Genes: LAC30SC_RS08480

64. 3-oxoacyl-[acyl-carrier-protein] synthase (n-C16:0), EC 2.3.1.41
   H+ + Malonyl-[acyl-carrier protein] + Myristoyl-ACP (n-C14:0ACP) => 3-Oxohexadecanoyl-[acyl-carrier protein] + acyl carrier protein + CO2  (cytoplasm)
   Genes: LAC30SC_RS08510 and unknown gene

65. 3-oxoacyl-[acyl-carrier-protein] reductase (n-C16:0), EC 1.1.1.100
   3-Oxohexadecanoyl-[acyl-carrier protein] + H+ + NADPH <=> R-3-hydroxypalmitoyl-[acyl-carrier protein] + NADP+  (cytoplasm)
   Genes: LAC30SC_RS08515

66. 14-methyl-trans-pentadec-2-enoyl-ACPNAD+ oxidoreductase (A-specific), EC 1.3.1.9
   14-methyl-trans-pentadec-2-enoyl-ACP + H+ + NADH => 14-methyl-pentadecanoyl-ACP + NAD+  (cytoplasm)
   Genes: LAC30SC_RS08480

67. enoyl-[acyl-carrier-protein] reductase (NADH) (n-C16:0), EC 1.3.1.9
   H+ + NADH + trans-Hexadec-2-enoyl-[acyl-carrier protein] => NAD+ + Palmitoyl-ACP (n-C16:0ACP)  (cytoplasm)
   Genes: LAC30SC_RS08480

68. 3-oxoacyl-[acyl-carrier-protein] synthase (n-C18:0), EC 2.3.1.41
   H+ + Malonyl-[acyl-carrier protein] + Palmitoyl-ACP (n-C16:0ACP) => 3-Oxooctadecanoyl-[acyl-carrier protein] + acyl carrier protein + CO2  (cytoplasm)
   Genes: LAC30SC_RS08510 and unknown gene

69. 3-oxoacyl-[acyl-carrier-protein] reductase (n-C18:0), EC 1.1.1.100
   3-Oxooctadecanoyl-[acyl-carrier protein] + H+ + NADPH <=> (R)-3-Hydroxyoctadecanoyl-[acyl-carrier protein] + NADP+  (cytoplasm)
   Genes: LAC30SC_RS08515

70. enoyl-[acyl-carrier-protein] reductase (NADH) (n-C18:0), EC 1.3.1.9
   H+ + NADH + trans-octadec-2-enoyl-[acyl-carrier protein] => NAD+ + Octadecanoyl-ACP (n-C18:0ACP)  (cytoplasm)
   Genes: LAC30SC_RS08480

71. enoyl-[acyl-carrier-protein] reductase (NADH) (n-C4:0), EC 1.3.1.9
   But-2-enoyl-[acyl-carrier protein] + H+ + NADH => Butyryl-ACP (n-C4:0ACP) + NAD+  (cytoplasm)
   Genes: LAC30SC_RS08480

72. 3-oxoacyl-[acyl-carrier-protein] synthase (n-C6:0), EC 2.3.1.41
   Butyryl-ACP (n-C4:0ACP) + H+ + Malonyl-[acyl-carrier protein] => 3-Oxohexanoyl-[acyl-carrier protein] + acyl carrier protein + CO2  (cytoplasm)
   Genes: LAC30SC_RS08510 and unknown gene

73. 3-oxoacyl-[acyl-carrier-protein] reductase (n-C6:0), EC 1.1.1.100
   3-Oxohexanoyl-[acyl-carrier protein] + H+ + NADPH <=> (R)-3-Hydroxyhexanoyl-[acyl-carrier protein] + NADP+  (cytoplasm)
   Genes: LAC30SC_RS08515

74. 4-methyl-trans-pent-2-enoyl-ACPNAD+ oxidoreductase (A-specific), EC 1.3.1.9
   4-methyl-trans-pent-2-enoyl-ACP + H+ + NADH => 4-methyl-pentanoyl-ACP + NAD+  (cytoplasm)
   Genes: LAC30SC_RS08480

75. 4-methyl-pentanoyl-ACPmalonyl-[acyl-carrier-protein] C-acyltransferase (decarboxylating), EC 2.3.1.41
   4-methyl-pentanoyl-ACP + H+ + Malonyl-[acyl-carrier protein] => 6-methyl-3-oxo-heptanoyl-ACP + acyl carrier protein + CO2  (cytoplasm)
   Genes: LAC30SC_RS08510 and unknown gene

76. 6-methyl-3-oxo-heptanoyl-ACPNADP+ oxidoreductase, EC 1.1.1.100
   6-methyl-3-oxo-heptanoyl-ACP + H+ + NADPH <=> 6-methyl-3-hydroxy-heptanoyl-ACP + NADP+  (cytoplasm)
   Genes: LAC30SC_RS08515

77. enoyl-[acyl-carrier-protein] reductase (NADH) (n-C6:0), EC 1.3.1.9
   H+ + NADH + trans-Hex-2-enoyl-[acyl-carrier protein] => Hexanoyl-ACP (n-C6:0ACP) + NAD+  (cytoplasm)
   Genes: LAC30SC_RS08480

78. 3-oxoacyl-[acyl-carrier-protein] synthase (n-C8:0), EC 2.3.1.41
   H+ + Hexanoyl-ACP (n-C6:0ACP) + Malonyl-[acyl-carrier protein] => 3-Oxooctanoyl-[acyl-carrier protein] + acyl carrier protein + CO2  (cytoplasm)
   Genes: LAC30SC_RS08510 and unknown gene

79. 3-oxoacyl-[acyl-carrier-protein] reductase (n-C8:0), EC 1.1.1.100
   3-Oxooctanoyl-[acyl-carrier protein] + H+ + NADPH <=> (R)-3-Hydroxyoctanoyl-[acyl-carrier protein] + NADP+  (cytoplasm)
   Genes: LAC30SC_RS08515

80. 6-methyl-trans-hept-2-enoyl-ACPNAD+ oxidoreductase (A-specific), EC 1.3.1.9
   6-methyl-trans-hept-2-enoyl-ACP + H+ + NADH => 6-methyl-heptanoyl-ACP + NAD+  (cytoplasm)
   Genes: LAC30SC_RS08480

81. 6-methyl-heptanoyl-ACPmalonyl-[acyl-carrier-protein] C-acyltransferase (decarboxylating), EC 2.3.1.41
   6-methyl-heptanoyl-ACP + H+ + Malonyl-[acyl-carrier protein] => 8-methyl-3-oxo-nonanoyl-ACP + acyl carrier protein + CO2  (cytoplasm)
   Genes: unknown gene and LAC30SC_RS08510

82. 8-methyl-3-oxo-nonanoyl-ACPNADP+ oxidoreductase, EC 1.1.1.100
   8-methyl-3-oxo-nonanoyl-ACP + H+ + NADPH <=> 8-methyl-3-hydroxy-nonanoyl-ACP + NADP+  (cytoplasm)
   Genes: LAC30SC_RS08515

83. enoyl-[acyl-carrier-protein] reductase (NADH) (n-C8:0), EC 1.3.1.9
   H+ + NADH + trans-Oct-2-enoyl-[acyl-carrier protein] => NAD+ + Octanoyl-ACP (n-C8:0ACP)  (cytoplasm)
   Genes: LAC30SC_RS08480

84. 3-oxoacyl-[acyl-carrier-protein] synthase (n-C10:0), EC 2.3.1.41
   H+ + Malonyl-[acyl-carrier protein] + Octanoyl-ACP (n-C8:0ACP) => 3-Oxodecanoyl-[acyl-carrier protein] + acyl carrier protein + CO2  (cytoplasm)
   Genes: LAC30SC_RS08510 and unknown gene

85. 3-oxoacyl-[acyl-carrier-protein] reductase (n-C10:0), EC 1.1.1.100
   3-Oxodecanoyl-[acyl-carrier protein] + H+ + NADPH <=> (R)-3-Hydroxydecanoyl-[acyl-carrier protein] + NADP+  (cytoplasm)
   Genes: LAC30SC_RS08515

86. 8-methyl-trans-non-2-enoyl-ACPNAD+ oxidoreductase (A-specific), EC 1.3.1.9
   8-methyl-trans-non-2-enoyl-ACP + H+ + NADH => 8-methyl-nonanoyl-ACP + NAD+  (cytoplasm)
   Genes: LAC30SC_RS08480

87. 8-methyl-nonanoyl-ACPmalonyl-[acyl-carrier-protein] C-acyltransferase (decarboxylating), EC 2.3.1.41
   8-methyl-nonanoyl-ACP + H+ + Malonyl-[acyl-carrier protein] => 10-methyl-3-oxo-undecanoyl-ACP + acyl carrier protein + CO2  (cytoplasm)
   Genes: unknown gene and LAC30SC_RS08510

88. 10-methyl-3-oxo-undecanoyl-ACPNADP+ oxidoreductase, EC 1.1.1.100
   10-methyl-3-oxo-undecanoyl-ACP + H+ + NADPH <=> 10-methyl-3-hydroxy-undecanoyl-ACP + NADP+  (cytoplasm)
   Genes: LAC30SC_RS08515

89. beta-ketoacyl-ACP synthase, EC 2.3.1.41
   Acetyl-ACP + H+ + Malonyl-[acyl-carrier protein] => acyl carrier protein + Acetoacetyl-ACP + CO2  (cytoplasm)
   Genes: unknown gene and LAC30SC_RS08510

90. 3-oxoacyl-[acyl-carrier-protein] reductase (n-C4:0), EC 1.1.1.100
   Acetoacetyl-ACP + H+ + NADPH <=> (3R)-3-Hydroxyacyl-[acyl-carrier protein] + NADP+  (cytoplasm)
   Genes: LAC30SC_RS08515

91. Fatty acid biosynthesis (n-C18:0)
   Acetoacetyl-ACP + 23 H+ + 7 Malonyl-[acyl-carrier protein] + 16 NADPH => 7 acyl carrier protein + 7 CO2 + 8 H2O + 16 NADP+ + Octadecanoyl-ACP (n-C18:0ACP)  (cytoplasm)